Organism: Antarcticibacterium flavum. Proteins placed by automatic annotation (unreviewed entries).

Member: beta-ketoacyl-[acyl-carrier-protein] synthase III (EC 2.3.1.180). Genes: fabH (FHG64_09845, A0A5B7X3K4), fabH (FHG64_15575, A0A5B7X5H3)
  malonyl-[ACP] + acetyl-CoA + H(+) = 3-oxobutanoyl-[ACP] + CO2 + CoA [RHEA:12080]
Member: 3-oxoacyl-[acyl-carrier-protein] reductase (EC 1.1.1.100). Genes: fabG (FHG64_01775, A0A5B7WZ07)
  a (3R)-hydroxyacyl-[ACP] + NADP(+) = a 3-oxoacyl-[ACP] + NADPH + H(+) [RHEA:17397]
Member: beta-ketoacyl-[acyl-carrier-protein] synthase I (EC 2.3.1.41); beta-ketoacyl-[acyl-carrier-protein] synthase II (EC 2.3.1.179). Genes: fabF (FHG64_10050, A0A5B7X4N7)
  a fatty acyl-[ACP] + malonyl-[ACP] + H(+) = a 3-oxoacyl-[ACP] + holo-[ACP] + CO2 [RHEA:22836]
  (9Z)-hexadecenoyl-[ACP] + malonyl-[ACP] + H(+) = 3-oxo-(11Z)-octadecenoyl-[ACP] + holo-[ACP] + CO2 [RHEA:55040]
Other members. Genes: accB (FHG64_09850, A0A5B7X2F2), acpP (FHG64_10045, A0A5B7X344)

Pathway: fatty acid biosynthesis (lipid metabolism) in Antarcticibacterium flavum.
